proanthocyanidins biosynthesis from flavanols

Organism: Musa balbisiana
Source: MbalbisianaCyc enzyme list, placed on PMN pathways by enzyme name (computationally predicted pathway/genome database)

Reactions in order:
1. a (2R,3S,4S)-leucoanthocyanidin + 2-oxoglutarate + dioxygen => a (4S)- 2,3-dehydroflavan-3,4-diol + succinate + CO2 + H2O (EC 1.14.20.4; RXN-18348)
   enzyme: anthocyanidin synthase, encoded by ITC1587_BCHR10_G28394, ITC1587_BCHR5_G14751, ITC1587_BCHR11_G34155, ITC1587_BCHR5_G12017
2. a (4S)- 2,3-dehydroflavan-3,4-diol + H+ => an anthocyanidin with a 3-hydroxy group + H2O (RXN-18349; spontaneous)
3. an anthocyanidin with a 3-hydroxy group + 2 NAD(P)H + H+ => a (2R,3R)-flavan-3-ol + 2 NAD(P)+ (EC 1.3.1.77; RXN-10693)
   enzyme: anthocyanidin reductase, encoded by ITC1587_BCHRUN_RANDOM_G38255
4. a (2R,3R)-flavan-3-ol + UDP-α-D-glucose => a (2R,3R)-flavan-3-ol-3'-O-glucoside + UDP + H+ (EC 2.4.1; RXN-17698)
   no enzyme is linked to this step in the database
5. a (2R,3S,4S)-leucoanthocyanidin + NADPH + H+ => a (2R,3S)-flavan-3-ol + NADP+ + H2O (EC 1.17.1.3; RXN-10692)
   enzyme: leucoanthocyanidin reductase, encoded by ITC1587_BCHRUN_RANDOM_G37740
6. a (2R,3S)-flavan-3-ol + UDP-α-D-glucose => a (2R,3S)-flavan-3-ol-3'-O-glucoside + UDP + H+ (EC 2.4.1; RXN-17699)
   no enzyme is linked to this step in the database
7. a (2R,3R)-flavan-3-ol-3'-O-glucoside + a (2R,3S)-flavan-3-ol-3'-O-glucoside + dioxygen => a proanthocyanidin + 2 H2O + 2 β-D-glucopyranose (RXN-10691)
   no enzyme is linked to this step in the database
   follows step 4

Genes (6): ITC1587_BCHR10_G28394, ITC1587_BCHR5_G14751, ITC1587_BCHR11_G34155, ITC1587_BCHR5_G12017, ITC1587_BCHRUN_RANDOM_G38255, ITC1587_BCHRUN_RANDOM_G37740

Identifier: PWY-641
Pathway class: Proanthocyanidin Biosynthesis
Linked pathways: an anthocyanidin -> anthocyanin biosynthesis; (2R,3S,4S)-leucocyanidin -> leucopelargonidin and leucocyanidin biosynthesis; (2R,3S,4S)-leucopelargonidin -> leucopelargonidin and leucocyanidin biosynthesis
Evidence in the reference record: experimental
References: PMID 12376625, 12368498, 11549766, 11283341

Summary (from the reference record of this pathway):
Proanthocyanin biosynthesis occurs in Arabidopsis mainly in the seed coat. Proanthocyanidin is a condensed tannin, or polymeric flavonol.
